Organism: Rubrobacter marinus. Proteins placed by automatic annotation (unreviewed entries).

Sub-pathway: 5-phospho-alpha-D-ribose 1-diphosphate from D-ribose 5-phosphate (route I)
Step 1 of 1: ribose-phosphate diphosphokinase (EC 2.7.6.1). Genes: prs (GBA65_13765, A0A6G8Q2V9)
  D-ribose 5-phosphate + ATP = 5-phospho-alpha-D-ribose 1-diphosphate + AMP + H(+) [RHEA:15609]

Pathway: 5-phospho-alpha-D-ribose 1-diphosphate biosynthesis (metabolic intermediate biosynthesis) in Rubrobacter marinus.
